Reactions with no subsystem in Raoultella planticola ATCC 33531
Subsystem of AGORA2 Raoultella planticola ATCC 33531, a genome-scale metabolic model of Raoultella planticola ATCC 33531, version 2.01. It holds 28 reactions and 18 genes.

- ADP [cytosol] + 4 proton [periplasm] + hydrogenphosphate [cytosol] -> ATP [cytosol] + Water [cytosol] + 3 proton [cytosol]. ATP synthase (four protons for one ATP), periplasmatic, no gene assigned.
- 2 proton [cytosol] + 0.5 O2 [cytosol] + Ubiquinol-8 [cytosol] -> Water [cytosol] + 2 proton [periplasm] + Ubiquinone-8 [cytosol]. cytochrome oxidase bd (ubiquinol-8: 2 protons), periplasmatic, no gene assigned.
- Formate [cytosol] + 3 proton [cytosol] + Ubiquinone-8 [cytosol] -> Carbon dioxide [cytosol] + 2 proton [periplasm] + Ubiquinol-8 [cytosol]. formate dehydrogenase (quinone-8: 2 protons), periplasmatic, no gene assigned.
- Reduced FMN + Isethionic acid + O2 -> FMN + glycolaldehyde + Water + proton + Sulfite in the cytosol. FMNH2-dependent monooxygenase (EC 1.14.14.5), encoded by g.242501.CDS.3408 or g.242501.CDS.4891 or g.242501.CDS.1788.
- Reduced FMN + methanesulfonate + O2 -> formaldehyde + FMN + Water + proton + Sulfite in the cytosol. FMNH2-dependent monooxygenase (methanesulfonate) (EC 1.14.14.34, 1.14.14.5, 1.14.14.), encoded by g.242501.CDS.1788 or g.242501.CDS.4891 or g.242501.CDS.3408.
- ethanesulfonate + Reduced FMN + O2 -> Acetaldehyde + FMN + Water + proton + Sulfite in the cytosol. FMNH2-dependent monooxygenase (ethanesulfonate), encoded by g.242501.CDS.3408 or g.242501.CDS.4891 or g.242501.CDS.1788.
- butanesulfonate + Reduced FMN + O2 -> Butanal + FMN + Water + proton + Sulfite in the cytosol. FMNH2-dependent monooxygenase (butanesulfonate) (EC 1.14.14.5), encoded by g.242501.CDS.1788 or g.242501.CDS.3408 or g.242501.CDS.4891.
- Reduced FMN + hexanesulfonate + O2 -> FMN + Water + proton + hexanal + Sulfite in the cytosol. FMN-dependent monooxygenase (hexanesulfonate), encoded by g.242501.CDS.1788 or g.242501.CDS.4891 or g.242501.CDS.3408.
- Reduced FMN + O2 + sulfoacetate -> FMN + glyoxylate + Water + proton + Sulfite in the cytosol. FMNH2-dependent monooxygenase (sulfoacetate), encoded by g.242501.CDS.4891 or g.242501.CDS.3408 or g.242501.CDS.1788.
- 2 Fe2+ + proton + Nicotinamide adenine dinucleotide <-> 2 Fe3+ + Nicotinamide adenine dinucleotide - reduced in the cytosol. Fe2 NAD oxidoreductase, encoded by g.242501.CDS.4270.
- 0.0030965 10-Formyltetrahydrofolate + 0.0030965 2-Demethylmenaquinone 8 + 0.0030965 5-Methyltetrahydrofolate + 0.0030965 acyl carrier protein + 0.025011 Peptidoglycan polymer (n subunits) + 0.0030965 Adenosylcobalamin + 0.42793 L-alanine + 0.0030965 S-Adenosyl-L-methionine + 0.2467 L-arginine + 0.20083 L-asparagine + 0.20083 L-aspartate + 40.1102 ATP + 0.0030965 calcium(2+) + 0.0030965 Chloride + 0.010648 cardiolipin (tetraoctadecanoyl, n-C18:0) + 0.010648 cardiolipin (14-methyl-hexadecanoyl, anteiso-C17) + 0.010648 cardiolipin (15-methyl-hexadecanoyl, iso-C17) + 0.0030965 Coenzyme A + 0.0030965 Co2+ + 0.025011 core oligosaccharide lipid A + 0.084104 CTP + 0.0030965 Cu2+ + 0.076146 L-cysteine + 0.014177 dATP + 0.017863 dCTP + 0.017863 dGTP + DNA replication + 0.02504 dTDP-L-rhamnose + 0.014177 dTTP + 0.0030965 Flavin adenine dinucleotide oxidized + 0.0030965 Fe2+ + 0.0030965 Fe3+ + 0.21909 L-glutamine + 0.21909 L-glutamate + 0.50987 Glycine + 0.0030965 Reduced glutathione + 0.13541 GTP + 35.5403 Water + 0.079264 L-histidine + 0.2418 L-isoleucine + 0.0030965 potassium + 0.02504 KDO(2)-lipid IV(A) with laurate + 0.37539 L-leucine + 0.28544 L-lysine + 0.1278 L-methionine + 0.0030965 magnesium + 0.0030965 Mn2+ + 0.0030965 Menaquinone 8 + 0.0030965 Nicotinamide adenine dinucleotide + 0.0030965 Nicotinamide adenine dinucleotide phosphate + 0.010648 phosphatidylethanolamine (dioctadecanoyl, n-C18:0) + 0.010648 Phosphatidylethanolamine (14-methyl-hexadecanoyl, anteiso-C17) + 0.010648 Phosphatidylethanolamine (15-methyl-hexadecanoyl, iso-C17) + 0.010648 Phosphatidylglycerol (dioctadecanoyl, n-C18:0) + 0.010648 Phosphatidylglycerol (14-methyl-hexadecanoyl, anteiso-C17) + 0.010648 Phosphatidylglycerol (15-methyl-hexadecanoyl, iso-C17) + 0.15452 L-phenylalanine + 0.0030965 Protoheme + 0.18435 L-proline + Protein biosynthesis + 0.0030965 Putrescine + 0.0030965 Pyridoxal 5-phosphate + 0.0030965 Ubiquinone-8 + 0.0030965 Riboflavin + RNA transcription + 0.17946 L-serine + 0.0030965 Siroheme + 0.0030965 sulfate + 0.0030965 Spermidine + 0.0030965 5,6,7,8-Tetrahydrofolate + 0.0030965 Thiamine diphosphate + 0.21107 L-threonine + 0.047202 L-tryptophan + 0.12068 L-tyrosine + 0.025011 Undecaprenyl diphosphate + 0.090832 UTP + 0.35223 L-valine + 0.0030965 Zinc -> 0.025011 Peptidoglycan polymer (n-1 subunits) + 40 ADP + 0.0030965 apoprotein + Produced biomass + 0.0030965 Cobinamide + 0.0030965 5,6-Dimethylbenzimidazole + 40 proton + 39.9969 hydrogenphosphate + 0.4846 Diphosphate in the cytosol. biomass398, no gene assigned.
- proton + Nicotinamide adenine dinucleotide - reduced + Riboflavin -> Nicotinamide adenine dinucleotide + Reduced riboflavin in the cytosol. flavin reductase (NAD) (EC 1.5.1.36, 1.5.1.41), encoded by g.242501.CDS.4309.
- Reduced ferredoxin + Nicotinamide adenine dinucleotide phosphate -> Oxidized ferredoxin + proton + Nicotinamide adenine dinucleotide phosphate - reduced in the cytosol. frdo (EC 1.18.1.2), encoded by g.242501.CDS.1508.
- Reduced ferredoxin -> Oxidized ferredoxin + Hydrogen in the cytosol. hydrogen:ferredoxin oxidoreductase (EC 1.12.7.2), no gene assigned.
- Hydrogen [cytosol] + 2 proton [cytosol] + Ubiquinone-8 [cytosol] -> 2 proton [periplasm] + Ubiquinol-8 [cytosol]. hydrogenase (ubiquinone-8: 2 protons), periplasmatic, no gene assigned.
- proton + Nicotinamide adenine dinucleotide - reduced + Ubiquinone-8 -> Nicotinamide adenine dinucleotide + Ubiquinol-8 in the cytosol. NADH dehydrogenase (ubiquinone-8 ) (EC 1.6.5.3), encoded by g.242501.CDS.4150.
- 4.5 proton [cytosol] + Nicotinamide adenine dinucleotide - reduced [cytosol] + Ubiquinone-8 [cytosol] -> 3.5 proton [periplasm] + Nicotinamide adenine dinucleotide [cytosol] + Ubiquinol-8 [cytosol]. NADH dehydrogenase (ubiquinone-8 & 3.5 protons), periplasmatic, no gene assigned.
- 2 proton [cytosol] + Nitrate [cytosol] + Ubiquinol-8 [cytosol] -> Water [cytosol] + 2 proton [periplasm] + Nitrite [cytosol] + Ubiquinone-8 [cytosol]. Nitrate reductase (Ubiquinol-8), periplasmatic, no gene assigned.
- 5 proton + 3 Nicotinamide adenine dinucleotide - reduced + Nitrite -> 2 Water + 3 Nicotinamide adenine dinucleotide + Ammonium in the cytosol. nitrite Reductase (NADH) (EC 1.7.1.15), encoded by g.242501.CDS.1535 and (g.242501.CDS.1512 or g.242501.CDS.3584) and g.242501.CDS.3802.
- 5 proton + 3 Nicotinamide adenine dinucleotide phosphate - reduced + Nitrite -> 2 Water + 3 Nicotinamide adenine dinucleotide phosphate + Ammonium in the cytosol. Nitrite reductase (NADP) (EC 1.7.1.4), encoded by (g.242501.CDS.3584 or g.242501.CDS.1512) or g.242501.CDS.1535.
- 2 proton [cytosol] + Menaquinol 8 [cytosol] + 0.5 O2 [cytosol] -> Water [cytosol] + 2 proton [periplasm] + Menaquinone 8 [cytosol]. cytochrome oxidase bd (menaquinol-8: 2 protons), periplasmatic, no gene assigned.
- proton + Menaquinone 8 + Nicotinamide adenine dinucleotide - reduced -> Menaquinol 8 + Nicotinamide adenine dinucleotide in the cytosol. NADH dehydrogenase (menaquinone-8 & 0 protons) (EC 1.6.5.3), encoded by g.242501.CDS.4150.
- Dimethyl sulfoxide + Menaquinol 8 -> Dimethyl sulfide + Water + Menaquinone 8 in the cytosol. Dimethyl sulfoxide reductase (Menaquinol 8) (EC 1.8.5.3), encoded by (g.242501.CDS.3194 or g.242501.CDS.1348 or g.242501.CDS.4719 or g.242501.CDS.4675) and g.242501.CDS.4167 and (g.242501.CDS.4471 or g.242501.CDS.3617).
- 2 proton [cytosol] + Menaquinol 8 [cytosol] + Nitrate [cytosol] -> Water [cytosol] + 2 proton [periplasm] + Menaquinone 8 [cytosol] + Nitrite [cytosol]. Nitrate reductase (Menaquinol-8), periplasmatic, no gene assigned.
- proton + Menaquinol 8 + Trimethylamine N-oxide -> Water + Menaquinone 8 + trimethylamine in the cytosol. Trimethylamine N-oxide reductase (menaquinol 8) (EC 1.6.6.9), encoded by g.242501.CDS.4167 and (g.242501.CDS.3617 or g.242501.CDS.4471) and (g.242501.CDS.4675 or g.242501.CDS.4719 or g.242501.CDS.1348 or g.242501.CDS.3194).
- 2-Demethylmenaquinol 8 + Dimethyl sulfoxide -> 2-Demethylmenaquinone 8 + Dimethyl sulfide + Water in the cytosol. Dimethyl sulfoxide reductase (Demethylmenaquinol 8) (EC 1.8.5.3), encoded by g.242501.CDS.4167 and (g.242501.CDS.3617 or g.242501.CDS.4471) and (g.242501.CDS.4675 or g.242501.CDS.4719 or g.242501.CDS.1348 or g.242501.CDS.3194).
- 2-Demethylmenaquinone 8 + proton + Nicotinamide adenine dinucleotide - reduced -> 2-Demethylmenaquinol 8 + Nicotinamide adenine dinucleotide in the cytosol. NADH dehydrogenase (demethylmenaquinone-8 & 0 protons) (EC 1.6.5.3), encoded by g.242501.CDS.4150.
- 2-Demethylmenaquinol 8 + proton + Trimethylamine N-oxide -> 2-Demethylmenaquinone 8 + Water + trimethylamine in the cytosol. Trimethylamine N-oxide reductase (demethylmenaquinol 8) (EC 1.6.6.9), encoded by (g.242501.CDS.3194 or g.242501.CDS.1348 or g.242501.CDS.4675 or g.242501.CDS.4719) and (g.242501.CDS.4471 or g.242501.CDS.3617) and g.242501.CDS.4167.

Genes: g.242501.CDS.3194, g.242501.CDS.1348, g.242501.CDS.4719, g.242501.CDS.4675, g.242501.CDS.4167, g.242501.CDS.4471, g.242501.CDS.3617, g.242501.CDS.3408, g.242501.CDS.4891, g.242501.CDS.1788, g.242501.CDS.4270, g.242501.CDS.4309, g.242501.CDS.1508, g.242501.CDS.4150, g.242501.CDS.1535, g.242501.CDS.1512, g.242501.CDS.3584, g.242501.CDS.3802